Pathway: Purine metabolism - Janthinobacterium lividum
KEGG pathway jlv00230
Organism: Janthinobacterium lividum (Prokaryotes > Bacteria > Betaproteobacteria > Janthinobacterium)
Genes are placed on KEGG's reference pathway by orthology. The organism may not use every step.
Class: Metabolism > Nucleotide metabolism

[De novo purine biosynthesis, PRPP + glutamine => IMP (module M00048, complete in this genome)]
(1) 5-Phospho-alpha-D-ribose 1-diphosphate + L-Glutamine => 5-Phosphoribosylamine. 5-Phosphoribosylamine + Diphosphate + L-Glutamate <=> L-Glutamine + 5-Phospho-alpha-D-ribose 1-diphosphate + H2O (R01072, EC 2.4.2.14). Catalysed by amidophosphoribosyltransferase: purF (G3257_22600).
(2) 5-Phosphoribosylamine => 5'-Phosphoribosylglycinamide. ATP + 5-Phosphoribosylamine + Glycine <=> ADP + Orthophosphate + 5'-Phosphoribosylglycinamide (R04144, EC 6.3.4.13). Catalysed by phosphoribosylamine---glycine ligase: purD (G3257_24775).
(3) 5'-Phosphoribosylglycinamide => 5'-Phosphoribosyl-N-formylglycinamide. 10-Formyltetrahydrofolate + 5'-Phosphoribosylglycinamide <=> Tetrahydrofolate + 5'-Phosphoribosyl-N-formylglycinamide (R04325, EC 2.1.2.2). Catalysed by phosphoribosylglycinamide formyltransferase 1: G3257_24140. Alternatively: Formate + ATP + 5'-Phosphoribosylglycinamide <=> ADP + Orthophosphate + 5'-Phosphoribosyl-N-formylglycinamide (R06974, EC 6.3.1.21). Catalysed by phosphoribosylglycinamide formyltransferase 2: purT (G3257_15575).
(4) 5'-Phosphoribosyl-N-formylglycinamide => 2-(Formamido)-N1-(5'-phosphoribosyl)acetamidine. ATP + 5'-Phosphoribosyl-N-formylglycinamide + L-Glutamine + H2O <=> ADP + Orthophosphate + 2-(Formamido)-N1-(5'-phosphoribosyl)acetamidine + L-Glutamate (R04463, EC 6.3.5.3). Catalysed by phosphoribosylformylglycinamidine synthase: purL (G3257_15365).
(5) 2-(Formamido)-N1-(5'-phosphoribosyl)acetamidine => Aminoimidazole ribotide. ATP + 2-(Formamido)-N1-(5'-phosphoribosyl)acetamidine <=> ADP + Orthophosphate + Aminoimidazole ribotide (R04208, EC 6.3.3.1). Catalysed by phosphoribosylformylglycinamidine cyclo-ligase: purM (G3257_27020).
(6) Aminoimidazole ribotide => 5-Carboxyamino-1-(5-phospho-D-ribosyl)imidazole. ATP + Aminoimidazole ribotide + HCO3- <=> ADP + Orthophosphate + 5-Carboxyamino-1-(5-phospho-D-ribosyl)imidazole (R07404, EC 6.3.4.18). Catalysed by 5-(carboxyamino)imidazole ribonucleotide synthase: G3257_26845.
(7) 5-Carboxyamino-1-(5-phospho-D-ribosyl)imidazole <=> 1-(5-Phospho-D-ribosyl)-5-amino-4-imidazolecarboxylate (R07405, EC 5.4.99.18). Catalysed by 5-(carboxyamino)imidazole ribonucleotide mutase: G3257_11570, purE (G3257_26850).
(8) 1-(5-Phospho-D-ribosyl)-5-amino-4-imidazolecarboxylate <=> 1-(5'-Phosphoribosyl)-5-amino-4-(N-succinocarboxamide)-imidazole. ATP + 1-(5-Phospho-D-ribosyl)-5-amino-4-imidazolecarboxylate + L-Aspartate <=> ADP + Orthophosphate + 1-(5'-Phosphoribosyl)-5-amino-4-(N-succinocarboxamide)-imidazole (R04591, EC 6.3.2.6). Catalysed by phosphoribosylaminoimidazole-succinocarboxamide synthase: G3257_26855.
(9) 1-(5'-Phosphoribosyl)-5-amino-4-(N-succinocarboxamide)-imidazole <=> 1-(5'-Phosphoribosyl)-5-amino-4-imidazolecarboxamide. 1-(5'-Phosphoribosyl)-5-amino-4-(N-succinocarboxamide)-imidazole <=> Fumarate + 1-(5'-Phosphoribosyl)-5-amino-4-imidazolecarboxamide (R04559, EC 4.3.2.2). Catalysed by adenylosuccinate lyase: purB (G3257_27805).
(10) 1-(5'-Phosphoribosyl)-5-amino-4-imidazolecarboxamide => 1-(5'-Phosphoribosyl)-5-formamido-4-imidazolecarboxamide. 10-Formyltetrahydrofolate + 1-(5'-Phosphoribosyl)-5-amino-4-imidazolecarboxamide <=> Tetrahydrofolate + 1-(5'-Phosphoribosyl)-5-formamido-4-imidazolecarboxamide (R04560, EC 2.1.2.3). Catalysed by phosphoribosylaminoimidazolecarboxamide formyltransferase / IMP cyclohydrolase: purH (G3257_05150).
(11) 1-(5'-Phosphoribosyl)-5-formamido-4-imidazolecarboxamide <=> IMP. IMP + H2O <=> 1-(5'-Phosphoribosyl)-5-formamido-4-imidazolecarboxamide (R01127, EC 3.5.4.10). Catalysed by phosphoribosylaminoimidazolecarboxamide formyltransferase / IMP cyclohydrolase: purH.

[Adenine ribonucleotide degradation, AMP => Urate (module M00958, complete in this genome)]
(1) AMP => IMP. Reaction R00181. No gene is listed for this step.
(2) IMP => Inosine. IMP + H2O <=> Inosine + Orthophosphate (R01126, EC 3.1.3.5). Catalysed by 5'-nucleotidase: G3257_06105, G3257_18495; 5'/3'-nucleotidase: surE (G3257_22025).
(3) From the substrate of step 1: AMP => Adenosine. AMP + H2O <=> Adenosine + Orthophosphate (R00183, EC 3.1.3.5). Catalysed by 5'-nucleotidase: G3257_06105, G3257_18495; 5'/3'-nucleotidase: surE.
(4) Adenosine => Inosine. Adenosine + H2O <=> Inosine + Ammonia (R01560, EC 3.5.4.4). Catalysed by adenosine deaminase: G3257_06095; purine-nucleoside/S-methyl-5'-thioadenosine phosphorylase / adenosine deaminase: pgeF (G3257_18570).
(5) Inosine <=> Hypoxanthine. Inosine + Orthophosphate <=> Hypoxanthine + alpha-D-Ribose 1-phosphate (R01863, EC 2.4.2.1). Catalysed by purine-nucleoside phosphorylase: xapA (G3257_06165); purine-nucleoside/S-methyl-5'-thioadenosine phosphorylase / adenosine deaminase: pgeF; purine/pyrimidine-nucleoside phosphorylase: G3257_08715.
(6) Hypoxanthine => Xanthine. Hypoxanthine + NAD+ + H2O <=> Xanthine + NADH + H+ (R01768, EC 1.17.1.4). Catalysed by xanthine dehydrogenase YagR molybdenum-binding subunit: G3257_14570; xanthine dehydrogenase YagS FAD-binding subunit: G3257_14565; xanthine dehydrogenase small subunit: xdhA (G3257_06075); xanthine dehydrogenase large subunit: xdhB (G3257_06080); xanthine dehydrogenase YagT iron-sulfur-binding subunit: paoA (G3257_14560).
(7) Xanthine => Urate. Xanthine + NAD+ + H2O <=> Urate + NADH + H+ (R02103, EC 1.17.1.4). Catalysed by xanthine dehydrogenase YagR molybdenum-binding subunit: G3257_14570; xanthine dehydrogenase YagS FAD-binding subunit: G3257_14565; xanthine dehydrogenase small subunit: xdhA; xanthine dehydrogenase large subunit: xdhB; xanthine dehydrogenase YagT iron-sulfur-binding subunit: paoA.

[Guanine ribonucleotide biosynthesis, IMP => GDP,GTP (module M00050, complete in this genome)]
(1) IMP => Xanthosine 5'-phosphate. IMP + NAD+ + H2O <=> Xanthosine 5'-phosphate + NADH + H+ (R01130, EC 1.1.1.205). Catalysed by IMP dehydrogenase: guaB (G3257_13815).
(2) Xanthosine 5'-phosphate => GMP. ATP + Xanthosine 5'-phosphate + Ammonia <=> AMP + Diphosphate + GMP (R01230, EC 6.3.5.2). Catalysed by GMP synthase (glutamine-hydrolysing): G3257_04540, guaA (G3257_13820), G3257_19320. Alternatively: ATP + Xanthosine 5'-phosphate + L-Glutamine + H2O <=> AMP + Diphosphate + GMP + L-Glutamate (R01231, EC 6.3.5.2). Catalysed by GMP synthase (glutamine-hydrolysing): G3257_04540, guaA, G3257_19320.
(3) GMP <=> GDP. ATP + GMP <=> ADP + GDP (R00332, EC 2.7.4.8). Catalysed by guanylate kinase: gmk (G3257_23445).
(4) GDP <=> GTP. ATP + GDP <=> ADP + GTP (R00330, EC 2.7.4.6). Catalysed by nucleoside-diphosphate kinase: ndk (G3257_21975).

[Adenine ribonucleotide biosynthesis, IMP => ADP,ATP (module M00049, complete in this genome)]
(1) IMP => N6-(1,2-Dicarboxyethyl)-AMP. GTP + IMP + L-Aspartate <=> GDP + Orthophosphate + N6-(1,2-Dicarboxyethyl)-AMP (R01135, EC 6.3.4.4). Catalysed by adenylosuccinate synthase: G3257_21905.
(2) N6-(1,2-Dicarboxyethyl)-AMP => AMP. N6-(1,2-Dicarboxyethyl)-AMP <=> Fumarate + AMP (R01083, EC 4.3.2.2). Catalysed by adenylosuccinate lyase: purB.
(3) AMP <=> ADP. ATP + AMP <=> 2 ADP (R00127, EC 2.7.4.3). Catalysed by adenylate kinase: adk (G3257_08140).
(4) ADP <=> ATP. ATP + NDP <=> ADP + Nucleoside triphosphate (R00331, EC 2.7.4.6). Catalysed by nucleoside-diphosphate kinase: ndk.

[Deoxyribonucleotide biosynthesis, ADP/GDP/CDP/UDP => dATP/dGTP/dCTP/dUTP (module M00053, complete in this genome)]
(1) ADP => dADP. dADP + Thioredoxin disulfide + H2O <=> Thioredoxin + ADP (R02017, EC 1.17.4.1). Catalysed by ribonucleoside-diphosphate reductase alpha chain: G3257_25820; ribonucleoside-diphosphate reductase beta chain: G3257_25815.
(2) dADP <=> dATP. ATP + dADP <=> ADP + dATP (R01137, EC 2.7.4.6). Catalysed by nucleoside-diphosphate kinase: ndk.
(3) New starting compound: GDP => dGDP. dGDP + Thioredoxin disulfide + H2O <=> GDP + Thioredoxin (R02019, EC 1.17.4.1). Catalysed by ribonucleoside-diphosphate reductase alpha chain: G3257_25820; ribonucleoside-diphosphate reductase beta chain: G3257_25815.
(4) dGDP <=> dGTP. ATP + dGDP <=> ADP + dGTP (R01857, EC 2.7.4.6). Catalysed by nucleoside-diphosphate kinase: ndk.
(5) New starting compound: CDP => dCDP. dCDP + Thioredoxin disulfide + H2O <=> Thioredoxin + CDP (R02024, EC 1.17.4.1). Catalysed by ribonucleoside-diphosphate reductase alpha chain: G3257_25820; ribonucleoside-diphosphate reductase beta chain: G3257_25815.
(6) dCDP => dCTP. ATP + dCDP <=> ADP + dCTP (R02326, EC 2.7.4.6). Catalysed by nucleoside-diphosphate kinase: ndk.
(7) New starting compound: UDP => dUDP. dUDP + Thioredoxin disulfide + H2O <=> Thioredoxin + UDP (R02018, EC 1.17.4.1). Catalysed by ribonucleoside-diphosphate reductase alpha chain: G3257_25820; ribonucleoside-diphosphate reductase beta chain: G3257_25815.
(8) dUDP => dUTP. ATP + dUDP <=> ADP + dUTP (R02331, EC 2.7.4.6). Catalysed by nucleoside-diphosphate kinase: ndk.

[Guanine ribonucleotide degradation, GMP => Urate (module M00959, complete in this genome)]
(1) GMP => Guanosine. GMP + H2O <=> Guanosine + Orthophosphate (R01227, EC 3.1.3.5). Catalysed by 5'-nucleotidase: G3257_06105, G3257_18495; 5'/3'-nucleotidase: surE.
(2) Guanosine <=> Guanine. Guanosine + Orthophosphate <=> Guanine + alpha-D-Ribose 1-phosphate (R02147, EC 2.4.2.1). Catalysed by purine-nucleoside phosphorylase: xapA; purine-nucleoside/S-methyl-5'-thioadenosine phosphorylase / adenosine deaminase: pgeF; purine/pyrimidine-nucleoside phosphorylase: G3257_08715.
(3) Guanine => Xanthine. Guanine + H2O <=> Xanthine + Ammonia (R01676, EC 3.5.4.3). Catalysed by guanine deaminase: guaD (G3257_06090).
(4) Xanthine => Urate. Reaction R02103 (G3257_14570, G3257_14565, xdhA, xdhB, paoA), as in step 7 of module M00958.

[Further reactions]
* 5-Hydroxyisourate => 5-Hydroxy-2-oxo-4-ureido-2,5-dihydro-1H-imidazole-5-carboxylate. 5-Hydroxyisourate + H2O <=> 5-Hydroxy-2-oxo-4-ureido-2,5-dihydro-1H-imidazole-5-carboxylate (R06601, EC 3.5.2.17). Catalysed by 5-hydroxyisourate hydrolase: uraH (G3257_00105), uraH (G3257_06065).
* (S)-Allantoin <=> Allantoate. (S)-Allantoin + H2O <=> Allantoate (R02425, EC 3.5.2.5). Catalysed by allantoinase: puuE (G3257_06070).
* D-Ribose 5-phosphate => 5-Phospho-alpha-D-ribose 1-diphosphate. ATP + D-Ribose 5-phosphate <=> AMP + 5-Phospho-alpha-D-ribose 1-diphosphate (R01049, EC 2.7.6.1). Catalysed by ribose-phosphate pyrophosphokinase: G3257_03405.
* AMP => Adenine. AMP + H2O <=> Adenine + D-Ribose 5-phosphate (R00182, EC 3.2.2.4). Catalysed by AMP nucleosidase: G3257_22875; pyrimidine/purine-5'-nucleotide nucleosidase: G3257_18410.
* Adenine => Hypoxanthine. Adenine + H2O <=> Hypoxanthine + Ammonia (R01244, EC 3.5.4.2). Catalysed by adenine deaminase: G3257_23825.
* Hypoxanthine => IMP. IMP + Diphosphate <=> Hypoxanthine + 5-Phospho-alpha-D-ribose 1-diphosphate (R01132, EC 2.4.2.8). Catalysed by hypoxanthine phosphoribosyltransferase: G3257_01800.
* Adenine <=> Deoxyadenosine. Deoxyadenosine + Orthophosphate <=> Adenine + 2-Deoxy-D-ribose 1-phosphate (R02557, EC 2.4.2.1). Catalysed by purine-nucleoside phosphorylase: xapA.
* dAMP <=> dADP. ATP + dAMP <=> ADP + dADP (R01547, EC 2.7.4.3). Catalysed by adenylate kinase: adk.
* dAMP <=> Deoxyadenosine. dAMP + H2O <=> Deoxyadenosine + Orthophosphate (R02088, EC 3.1.3.5, 3.1.3.89). Catalysed by 5'-nucleotidase: G3257_06105, G3257_18495; 5'/3'-nucleotidase: surE; 5'-nucleotidase: G3257_20230.
* Deoxyadenosine => Deoxyinosine. Deoxyadenosine + H2O <=> Deoxyinosine + Ammonia (R02556, EC 3.5.4.4). Catalysed by adenosine deaminase: G3257_06095.
* Deoxyinosine <=> Hypoxanthine. Deoxyinosine + Orthophosphate <=> Hypoxanthine + 2-Deoxy-D-ribose 1-phosphate (R02748, EC 2.4.2.1). Catalysed by purine-nucleoside phosphorylase: xapA.
* Adenosine <=> AMP. ATP + Adenosine <=> ADP + AMP (R00185, EC 2.7.1.20). Catalysed by adenosine kinase: G3257_25780.
* Adenosine <=> Adenine. Adenosine + Orthophosphate <=> Adenine + alpha-D-Ribose 1-phosphate (R01561, EC 2.4.2.1). Catalysed by purine-nucleoside phosphorylase: xapA; purine-nucleoside/S-methyl-5'-thioadenosine phosphorylase / adenosine deaminase: pgeF; purine/pyrimidine-nucleoside phosphorylase: G3257_08715.
* Xanthine => Xanthosine 5'-phosphate. Xanthosine 5'-phosphate + Diphosphate <=> Xanthine + 5-Phospho-alpha-D-ribose 1-diphosphate (R02142, EC 2.4.2.8). Catalysed by hypoxanthine phosphoribosyltransferase: G3257_01800.
* Xanthosine 5'-phosphate => Xanthosine. Xanthosine 5'-phosphate + H2O <=> Xanthosine + Orthophosphate (R02719, EC 3.1.3.5). Catalysed by 5'-nucleotidase: G3257_06105, G3257_18495; 5'/3'-nucleotidase: surE.
* Xanthosine <=> Xanthine. Xanthosine + Orthophosphate <=> Xanthine + alpha-D-Ribose 1-phosphate (R02297, EC 2.4.2.1). Catalysed by purine-nucleoside phosphorylase: xapA; purine/pyrimidine-nucleoside phosphorylase: G3257_08715.
* Urea => HCO3- + Ammonia. Urea + 2 H2O <=> HCO3- + 2 Ammonia (R13420, EC 3.5.1.5). Catalysed by urease subunit alpha: ureC (G3257_19640); urease subunit beta: G3257_19645; urease subunit gamma: G3257_19650.
* P1,P4-Bis(5'-adenosyl)tetraphosphate => ADP. P1,P4-Bis(5'-adenosyl)tetraphosphate + H2O <=> 2 ADP (R00125, EC 3.6.1.41). Catalysed by bis(5'-nucleosyl)-tetraphosphatase (symmetrical): G3257_25585.
* ATP => 3',5'-Cyclic AMP. ATP <=> 3',5'-Cyclic AMP + Diphosphate (R00089, EC 4.6.1.1). Catalysed by adenylate cyclase: G3257_22540.
* ATP => dATP. ATP + Formate <=> dATP + CO2 + H2O (R11634, EC 1.1.98.6). Catalysed by ribonucleoside-triphosphate reductase (formate): G3257_11735.
* Guanine => GMP. GMP + Diphosphate <=> Guanine + 5-Phospho-alpha-D-ribose 1-diphosphate (R01229, EC 2.4.2.8). Catalysed by hypoxanthine phosphoribosyltransferase: G3257_01800.
* dGTP => dGMP. dGTP + H2O <=> dGMP + Diphosphate (R01855, EC 3.6.1.-). Catalysed by XTP/dITP diphosphohydrolase: rdgB (G3257_23425).
* dGMP <=> Deoxyguanosine. dGMP + H2O <=> Deoxyguanosine + Orthophosphate (R01968, EC 3.1.3.5, 3.1.3.89). Catalysed by 5'-nucleotidase: G3257_06105, G3257_18495; 5'/3'-nucleotidase: surE; 5'-nucleotidase: G3257_20230.
* dGMP <=> dGDP. ATP + dGMP <=> ADP + dGDP (R02090, EC 2.7.4.8). Catalysed by guanylate kinase: gmk.
* N6-Succino-2-amino-2'-deoxyadenylate => dZMP. N6-Succino-2-amino-2'-deoxyadenylate <=> dZMP + Fumarate (R12851, EC 4.3.2.2). Catalysed by adenylosuccinate lyase: purB.
* dZMP => dZDP. dZMP + ATP <=> dZDP + ADP (R12852, EC 2.7.4.8). Catalysed by guanylate kinase: gmk.
* dZDP => dZTP. dZDP + ATP <=> dZTP + ADP (R12853, EC 2.7.4.6). Catalysed by nucleoside-diphosphate kinase: ndk.
* Deoxyguanosine <=> Guanine. Deoxyguanosine + Orthophosphate <=> Guanine + 2-Deoxy-D-ribose 1-phosphate (R01969, EC 2.4.2.1). Catalysed by purine-nucleoside phosphorylase: xapA.
* dGTP => Deoxyguanosine. dGTP + H2O <=> Deoxyguanosine + Triphosphate (R01856, EC 3.1.5.1). Catalysed by dGTPase: G3257_03340.
* GTP => Guanosine 3'-diphosphate 5'-triphosphate. ATP + GTP <=> AMP + Guanosine 3'-diphosphate 5'-triphosphate (R00429, EC 2.7.6.5). Catalysed by GTP pyrophosphokinase: G3257_13445; GTP diphosphokinase / guanosine-3',5'-bis(diphosphate) 3'-diphosphatase: G3257_23455.
* Guanosine 3'-diphosphate 5'-triphosphate <=> Guanosine 3',5'-bis(diphosphate). Guanosine 3'-diphosphate 5'-triphosphate + H2O <=> Guanosine 3',5'-bis(diphosphate) + Orthophosphate (R03409, EC 3.6.1.11, 3.6.1.40). Catalysed by exopolyphosphatase / guanosine-5'-triphosphate,3'-diphosphate pyrophosphatase: G3257_12400.
* Guanosine 3',5'-bis(diphosphate) <=> GDP. Guanosine 3',5'-bis(diphosphate) + H2O <=> GDP + Diphosphate (R00336, EC 3.1.7.2). Catalysed by GTP diphosphokinase / guanosine-3',5'-bis(diphosphate) 3'-diphosphatase: G3257_23455.
* GTP => 3',5'-Cyclic GMP. GTP <=> 3',5'-Cyclic GMP + Diphosphate (R00434, EC 4.6.1.1). Catalysed by adenylate cyclase: G3257_22540.
* GTP => dGTP. GTP + Formate <=> dGTP + CO2 + H2O (R11633, EC 1.1.98.6). Catalysed by ribonucleoside-triphosphate reductase (formate): G3257_11735.
* IDP <=> ITP. ATP + IDP <=> ADP + ITP (R00722, EC 2.7.4.6). Catalysed by nucleoside-diphosphate kinase: ndk.
* ITP => IMP. ITP + H2O <=> IMP + Diphosphate (R00720, EC 3.6.1.66). Catalysed by XTP/dITP diphosphohydrolase: rdgB.
* ADP-ribose => D-Ribose 5-phosphate. ADP-ribose + H2O <=> AMP + D-Ribose 5-phosphate (R01054, EC 3.6.1.13, 3.6.1.-). Catalysed by ADP-ribose diphosphatase: G3257_21290.
* alpha-D-Ribose 1-phosphate <=> D-Ribose 5-phosphate (R01057, EC 5.4.2.2, 5.4.2.7). Catalysed by phosphoglucomutase: G3257_24370; phosphopentomutase: G3257_06170; phosphomannomutase / phosphoglucomutase: G3257_25575.
* XTP => Xanthosine 5'-phosphate. XTP + H2O <=> Xanthosine 5'-phosphate + Diphosphate (R02720, EC 3.6.1.66). Catalysed by XTP/dITP diphosphohydrolase: rdgB.
* dIDP <=> dITP. ATP + dIDP <=> ADP + dITP (R03530, EC 2.7.4.6). Catalysed by nucleoside-diphosphate kinase: ndk.
* dITP => 2'-Deoxyinosine 5'-phosphate. dITP + H2O <=> 2'-Deoxyinosine 5'-phosphate + Diphosphate (R03531, EC 3.6.1.66). Catalysed by XTP/dITP diphosphohydrolase: rdgB.
* 2',3'-Cyclic AMP => 3'-AMP. 2',3'-Cyclic AMP + H2O <=> 3'-AMP (R03537, EC 3.1.4.16). Catalysed by 2',3'-cyclic-nucleotide 2'-phosphodiesterase / 3'-nucleotidase: G3257_15615, G3257_18340.
* 3'-AMP => Adenosine. 3'-AMP + H2O <=> Adenosine + Orthophosphate (R01562, EC 3.1.3.6). Catalysed by 2',3'-cyclic-nucleotide 2'-phosphodiesterase / 3'-nucleotidase: G3257_15615, G3257_18340; 5'/3'-nucleotidase: surE.
* 2',3'-Cyclic GMP => Guanosine 3'-phosphate. 2',3'-Cyclic GMP + H2O <=> Guanosine 3'-phosphate (R05135, EC 3.1.4.16). Catalysed by 2',3'-cyclic-nucleotide 2'-phosphodiesterase / 3'-nucleotidase: G3257_15615, G3257_18340.
* Guanosine 3'-phosphate => Guanosine. Guanosine 3'-phosphate + H2O <=> Guanosine + Orthophosphate (R02148, EC 3.1.3.6). Catalysed by 2',3'-cyclic-nucleotide 2'-phosphodiesterase / 3'-nucleotidase: G3257_15615, G3257_18340; 5'/3'-nucleotidase: surE.
* Sulfate => Adenylyl sulfate. ATP + Sulfate <=> Diphosphate + Adenylyl sulfate (R00529, EC 2.7.7.4). Catalysed by sulfate adenylyltransferase subunit 1: G3257_08610; sulfate adenylyltransferase subunit 2: cysD (G3257_08615).
* Adenylyl sulfate => 3'-Phosphoadenylyl sulfate. ATP + Adenylyl sulfate <=> ADP + 3'-Phosphoadenylyl sulfate (R00509, EC 2.7.1.25). Catalysed by adenylylsulfate kinase: cysC (G3257_20135).

[Compounds on the reference map, across all species]
ATP; ADP; CO2; Ammonia; AMP; GDP; Glycine; DNA; GTP; RNA; Glyoxylate; 3'-Phosphoadenylyl sulfate; Adenosine 3',5'-bisphosphate; Sulfate; L-Glutamine; ITP; Urea; IDP; D-Ribose 5-phosphate; 5-Phospho-alpha-D-ribose 1-diphosphate; IMP; dATP; GMP; Adenine; Carbamoyl phosphate; dADP; Oxalate; Adenosine; Adenylyl sulfate; Guanine; Hypoxanthine; dGTP; HCO3-; Inosine; ADP-ribose; Deoxyguanosine; dAMP; dGDP; dGMP; Urate; Xanthine; Guanosine; Allantoate; Deoxyadenosine; 3',5'-Cyclic AMP; (S)-Ureidoglycolate; alpha-D-Ribose 1-phosphate; Xanthosine 5'-phosphate; XTP; Oxalureate; 3',5'-Cyclic GMP; Guanosine 3',5'-bis(diphosphate); P1,P4-Bis(5'-adenosyl)tetraphosphate; P1,P4-Bis(5'-guanosyl) tetraphosphate; dIDP; dITP; 3'-AMP; Oxamate; Xanthosine; (S)-Ureidoglycine; (R)(-)-Allantoin; (S)-Allantoin; 2',3'-Cyclic AMP; N-Formiminoglycine; 5-Phosphoribosylamine; Aminoimidazole ribotide; Adenosine tetraphosphate; Inosine 5'-tetraphosphate; N6-(1,2-Dicarboxyethyl)-AMP; 5'-Phosphoribosylglycinamide; 5-Amino-4-imidazolecarboxyamide; 5'-Phosphoribosyl-N-formylglycinamide; P1,P4-Bis(5'-xanthosyl) tetraphosphate; Guanosine 3'-diphosphate 5'-triphosphate; 2-(Formamido)-N1-(5'-phosphoribosyl)acetamidine; 1-(5'-Phosphoribosyl)-5-amino-4-imidazolecarboxamide; 1-(5'-Phosphoribosyl)-5-formamido-4-imidazolecarboxamide; 1-(5-Phospho-D-ribosyl)-5-amino-4-imidazolecarboxylate; 1-(5'-Phosphoribosyl)-5-amino-4-(N-succinocarboxamide)-imidazole; 5-Aminoimidazole; Deoxyinosine; Urate-3-ribonucleoside; 5-Ureido-4-imidazole carboxylate; 5-Amino-4-imidazole carboxylate; Acetyl adenylate; Guanosine 3'-phosphate; 2',3'-Cyclic GMP; Imidazolone; 2'-Deoxyinosine 5'-phosphate; P1,P3-Bis(5'-adenosyl) triphosphate; 5'-Benzoylphosphoadenosine; 5'-Butyrylphosphoinosine; 5-Hydroxyisourate; 5-Hydroxy-2-oxo-4-ureido-2,5-dihydro-1H-imidazole-5-carboxylate; 5-Carboxyamino-1-(5-phospho-D-ribosyl)imidazole; N6-Succino-2-amino-2'-deoxyadenylate; dZMP; dZDP; dZTP; 8-Hydroxyadenine; 2,8-Dihydroxyadenine

[Modules complete in this genome]
* De novo purine biosynthesis, PRPP + glutamine => IMP (M00048)
* Adenine ribonucleotide biosynthesis, IMP => ADP,ATP (M00049)
* Guanine ribonucleotide biosynthesis, IMP => GDP,GTP (M00050)
* Deoxyribonucleotide biosynthesis, ADP/GDP/CDP/UDP => dATP/dGTP/dCTP/dUTP (M00053)
* PRPP biosynthesis, ribose-5P => PRPP (M00005)
* Guanine ribonucleotide degradation, GMP => Urate (M00959)
* Adenine ribonucleotide degradation, AMP => Urate (M00958)

[Related pathways]
* Pentose phosphate pathway; Arginine biosynthesis; Alanine, aspartate and glutamate metabolism; Glycine, serine and threonine metabolism; Histidine metabolism; Glyoxylate and dicarboxylate metabolism; Thiamine metabolism; Riboflavin metabolism; Folate biosynthesis
